Organism: Lachancea quebecensis. Proteins placed by automatic annotation (unreviewed entries).

Sub-pathway: malonyl-CoA from acetyl-CoA
Step 1 of 1: biotin carboxylase (EC 6.3.4.14); acetyl-CoA carboxylase (EC 6.4.1.2). Genes: LAQU0_S09e02674g (A0A0P1KU43)
  N(6)-biotinyl-L-lysyl-[protein] + hydrogencarbonate + ATP = N(6)-carboxybiotinyl-L-lysyl-[protein] + ADP + phosphate + H(+) [RHEA:13501]
  hydrogencarbonate + acetyl-CoA + ATP = malonyl-CoA + ADP + phosphate + H(+) [RHEA:11308]

Pathway: malonyl-CoA biosynthesis (lipid metabolism) in Lachancea quebecensis.
